A KEGG organism pathway
Organism: Pectobacterium colocasium (Prokaryotes > Bacteria > Enterobacteria > Pectobacterium)
Derived from the reference map by orthology, which does not show that the pathway is active here.
Only part of this genome's gene assignments is listed here.

## Reactions
L-Aspartate => L-Asparagine. ATP + L-Aspartate + Ammonia <=> AMP + Diphosphate + L-Asparagine (R00483, EC 6.3.1.1). Catalysed by aspartate--ammonia ligase: asnA (PJ912_12835).
L-Asparagine => L-Aspartate. L-Asparagine + H2O <=> L-Aspartate + Ammonia (R00485, EC 3.5.1.1). Catalysed by L-asparaginase: PJ912_19670.
3-Cyano-L-alanine => gamma-Glutamyl-beta-cyanoalanine. 3-Cyano-L-alanine + L-Glutamate <=> gamma-Glutamyl-beta-cyanoalanine + H2O (R03970, EC 2.3.2.2). Catalysed by gamma-glutamyltranspeptidase / glutathione hydrolase: ggt (PJ912_12125).
3-Aminopropiononitrile => gamma-Glutamyl-beta-aminopropiononitrile. 3-Aminopropiononitrile + L-Glutamate <=> gamma-Glutamyl-beta-aminopropiononitrile + H2O (R03971, EC 2.3.2.2). Catalysed by gamma-glutamyltranspeptidase / glutathione hydrolase: ggt.
Glycine <=> L-Serine. 5,10-Methylenetetrahydrofolate + Glycine + H2O <=> Tetrahydrofolate + L-Serine (R00945, EC 2.1.2.1). Catalysed by glycine hydroxymethyltransferase: glyA (PJ912_10160).

Name of this pathway: Cyanoamino acid metabolism - Pectobacterium colocasium
KEGG pathway pcoa00460
Class: Metabolism > Metabolism of other amino acids
